Organism: Plasmodium knowlesi strain H. Proteins placed by automatic annotation (unreviewed entries).

Sub-pathway: L-glutamate 5-semialdehyde from L-ornithine
Step 1 of 1: ornithine aminotransferase (EC 2.6.1.13). Genes: PKNH_1141400 (A0A384LF23)
  a 2-oxocarboxylate + L-ornithine = L-glutamate 5-semialdehyde + an L-alpha-amino acid [RHEA:13877]
  L-ornithine + 2-oxoglutarate = L-glutamate 5-semialdehyde + L-glutamate [RHEA:25160]

Sub-pathway: L-proline from L-glutamate 5-semialdehyde
Step 1 of 1: pyrroline-5-carboxylate reductase (EC 1.5.1.2). Genes: PKNH_1113600 (B3L745)
  L-proline + NADP(+) = (S)-1-pyrroline-5-carboxylate + NADPH + 2 H(+) [RHEA:14109]

Pathway: L-proline biosynthesis (amino-acid biosynthesis) in Plasmodium knowlesi strain H.
